Reactions with no subsystem in Prevotella brevis ATCC 19188
Subsystem of AGORA2 Prevotella brevis ATCC 19188, a genome-scale metabolic model of Prevotella brevis ATCC 19188, version 2.01. It holds 1 reaction.

1. biomass335
   0.0030965 10-Formyltetrahydrofolate + 0.0030965 2-Demethylmenaquinone 8 + 0.0030965 5-Methyltetrahydrofolate + 0.0030965 acyl carrier protein + 0.025011 Peptidoglycan polymer (n subunits) + 0.0030965 Adenosylcobalamin + 0.42793 L-alanine + 0.0030965 S-Adenosyl-L-methionine + 0.2467 L-arginine + 0.20083 L-asparagine + 0.20083 L-aspartate + 40.1102 ATP + 0.0030965 calcium(2+) + 0.0030965 Chloride + 0.010648 cardiolipin (tetraoctadecanoyl, n-C18:0) + 0.010648 cardiolipin (14-methyl-hexadecanoyl, anteiso-C17) + 0.010648 cardiolipin (15-methyl-hexadecanoyl, iso-C17) + 0.0030965 CoA + 0.0030965 Co2+ + 0.025011 core oligosaccharide lipid A + 0.084104 CTP + 0.0030965 Cu2+ + 0.076146 L-cysteine + 0.016431 dATP + 0.015611 dCTP + 0.015611 dGTP + DNA replication + 0.02504 dTDP-L-rhamnose + 0.016431 dTTP + 0.0030965 FAD + 0.0030965 Fe2+ + 0.0030965 Fe3+ + 0.21909 L-glutamine + 0.21909 L-glutamate + 0.50987 Glycine + 0.0030965 Reduced glutathione + 0.13541 GTP + 35.5403 H2O + 0.079264 L-histidine + 0.2418 L-isoleucine + 0.0030965 potassium + 0.02504 KDO(2)-lipid IV(A) with laurate + 0.37539 L-leucine + 0.28544 L-lysine + 0.1278 L-methionine + 0.0030965 magnesium + 0.0030965 Mn2+ + 0.0030965 Menaquinone 8 + 0.0030965 NAD+ + 0.0030965 NADP+ + 0.010648 phosphatidylethanolamine (dioctadecanoyl, n-C18:0) + 0.010648 Phosphatidylethanolamine (14-methyl-hexadecanoyl, anteiso-C17) + 0.010648 Phosphatidylethanolamine (15-methyl-hexadecanoyl, iso-C17) + 0.010648 Phosphatidylglycerol (dioctadecanoyl, n-C18:0) + 0.010648 Phosphatidylglycerol (14-methyl-hexadecanoyl, anteiso-C17) + 0.010648 Phosphatidylglycerol (15-methyl-hexadecanoyl, iso-C17) + 0.15452 L-phenylalanine + 0.0030965 Protoheme + 0.18435 L-proline + Protein biosynthesis + 0.0030965 Putrescine + 0.0030965 Pyridoxal 5-phosphate + 0.0030965 Ubiquinone-8 + 0.0030965 Riboflavin + RNA transcription + 0.17946 L-serine + 0.0030965 Siroheme + 0.0030965 sulfate + 0.0030965 Spermidine + 0.0030965 5,6,7,8-Tetrahydrofolate + 0.0030965 Thiamine diphosphate + 0.21107 L-threonine + 0.047202 L-tryptophan + 0.12068 L-tyrosine + 0.025011 Undecaprenyl diphosphate + 0.090832 UTP + 0.35223 L-valine + 0.0030965 Zinc → 0.025011 Peptidoglycan polymer (n-1 subunits) + 40 ADP + 0.0030965 apoprotein + Produced biomass + 0.0030965 Cobinamide + 0.0030965 5,6-Dimethylbenzimidazole + 40 H+ + 39.9969 phosphate + 0.4846 Diphosphate  (cytoplasm)